One subsystem of AGORA2 Microbacterium gubbeenense DSM 15944, a genome-scale metabolic model of Microbacterium gubbeenense DSM 15944, version 2.01: 25 reactions and 16 genes.
Reactions are grouped by the subsystem they have in other AGORA2 strains.

1. 4-amino-4-deoxychorismate synthase, EC 2.6.1.85
   chorismate + L-glutamine → 4-amino-4-deoxychorismate + L-glutamate  (cytoplasm)
   Genes: g.207197.CDS.1352 or g.207197.CDS.1352

2. 4-aminobenzoate synthase, EC 4.1.3.38
   4-amino-4-deoxychorismate → 4-Aminobenzoate + proton + Pyruvate  (cytoplasm)
   Genes: g.207197.CDS.1020

3. dihydropteroate synthase, EC 2.5.1.15
   2-Amino-4-hydroxy-6-hydroxymethyl-7,8-dihydropteridine + 4-Aminobenzoate → Dihydropteroate + Water  (cytoplasm)
   Genes: g.207197.CDS.2427

4. dihydrofolate synthase, EC 6.3.2.12
   ATP + Dihydropteroate + L-glutamate → ADP + 7,8-Dihydrofolate + proton + hydrogenphosphate  (cytoplasm)
   Genes: g.207197.CDS.2370 and g.207197.CDS.2370

5. dihydrofolate reductase, EC 1.5.1.3
   7,8-Dihydrofolate + Nicotinamide adenine dinucleotide phosphate ⇌ Folate + Nicotinamide adenine dinucleotide phosphate - reduced  (cytoplasm)
   Genes: g.207197.CDS.919 or g.207197.CDS.2736

6. Dihydrofolate Reductase, EC 1.5.1.3
   7,8-Dihydrofolate + proton + Nicotinamide adenine dinucleotide phosphate - reduced ⇌ Nicotinamide adenine dinucleotide phosphate + 5,6,7,8-Tetrahydrofolate  (cytoplasm)
   Genes: g.207197.CDS.919 or g.207197.CDS.2736

7. TetrahydrofolateL-glutamate gamma-ligase (ADP-forming), EC 6.3.2.17
   ATP + L-glutamate + 5,6,7,8-Tetrahydrofolate → ADP + proton + hydrogenphosphate + Tetrahydrofolyl-[Glu](2)  (cytoplasm)
   Genes: g.207197.CDS.2370 and g.207197.CDS.2370

8. Glutamate formiminotransferase (EC 2.1.2.5) @ Glutamate formyltransferase
   5-Formiminotetrahydrofolate + L-glutamate ⇌ N-Formimidoyl-L-glutamate + proton + 5,6,7,8-Tetrahydrofolate  (cytoplasm)
   Genes: g.207197.CDS.3

9. Glycine Cleavage System, EC 2.1.2.10
   Glycine + Nicotinamide adenine dinucleotide + 5,6,7,8-Tetrahydrofolate → Carbon dioxide + 5,10-Methylenetetrahydrofolate + Nicotinamide adenine dinucleotide - reduced + Ammonium  (cytoplasm)
   Genes: g.207197.CDS.47

10. Methylenetetrahydrofolate Dehydrogenase (NADP), EC 1.5.1.5
   5,10-Methylenetetrahydrofolate + Nicotinamide adenine dinucleotide phosphate ⇌ 5,10-Methenyltetrahydrofolate + Nicotinamide adenine dinucleotide phosphate - reduced  (cytoplasm)
   Genes: g.207197.CDS.1629 and g.207197.CDS.1629

11. aminomethyltransferase
   5-formyltetrahydrofolate(2-) + proton ⇌ Water + 5,10-Methenyltetrahydrofolate  (cytoplasm)
   Genes: g.207197.CDS.47

12. Methenyltetrahydrofolate Cyclohydrolase, EC 3.5.4.9
   Water + 5,10-Methenyltetrahydrofolate ⇌ 10-Formyltetrahydrofolate + proton  (cytoplasm)
   Genes: g.207197.CDS.1629 and g.207197.CDS.1629

13. Folylpolyglutamate Synthetase (10Fthf), EC 6.3.2.17
   10-Formyltetrahydrofolate + ATP + 4 L-glutamate → 10-formyltetrahydrofolate-[Glu](5) + ADP + 3 Water + proton + hydrogenphosphate  (cytoplasm)
   Genes: g.207197.CDS.2370 and g.207197.CDS.2370

14. formyltetrahydrofolate deformylase, EC 3.5.1.10
   10-Formyltetrahydrofolate + Water → Formate + proton + 5,6,7,8-Tetrahydrofolate  (cytoplasm)
   Genes: g.207197.CDS.763

15. 5-Methyltetrahydrofolate:NAD+ Oxidoreductase / Ec:1.5.1.20
   5-Methyltetrahydrofolate + Nicotinamide adenine dinucleotide ⇌ 2 proton + 5,10-Methylenetetrahydrofolate + Nicotinamide adenine dinucleotide - reduced  (cytoplasm)

16. dihydropteroate synthase, EC 2.5.1.15
   2-Amino-4-hydroxy-6-hydroxymethyl-7,8-dihydropteridine diphosphate + 4-Aminobenzoate → Dihydropteroate + Diphosphate  (cytoplasm)
   Genes: g.207197.CDS.2427

17. alkaline phosphatase (Dihydroneopterin), EC 3.1.3.1
   7,8-dihydroneopterin 3-triphosphate(4-) + 3 Water → Dihydroneopterin + 2 proton + 3 hydrogenphosphate  (cytoplasm)
   Genes: g.207197.CDS.446

18. dihydroneopterin aldolase, EC 4.1.2.25
   Dihydroneopterin → 2-Amino-4-hydroxy-6-hydroxymethyl-7,8-dihydropteridine + glycolaldehyde  (cytoplasm)
   Genes: g.207197.CDS.2541

19. 2-amino-4-hydroxy-6-hydroxymethyldihydropteridine diphosphokinase, EC 2.7.6.3
   2-Amino-4-hydroxy-6-hydroxymethyl-7,8-dihydropteridine + ATP → 2-Amino-4-hydroxy-6-hydroxymethyl-7,8-dihydropteridine diphosphate + AMP + proton  (cytoplasm)
   Genes: g.207197.CDS.2216

20. Meso-diaminopimelate D-dehydrogenase, EC 1.4.1.16
   meso-2,6-Diaminoheptanedioate + Water + Nicotinamide adenine dinucleotide phosphate ⇌ proton + L-2-Amino-6-oxopimelate + Nicotinamide adenine dinucleotide phosphate - reduced + Ammonium  (cytoplasm)
   Genes: g.207197.CDS.2537

21. 5-Formethyltetrahydrofolate Cyclo-Ligase, EC 6.3.3.2
   5-formyltetrahydrofolate(2-) + ATP → ADP + 5,10-Methenyltetrahydrofolate + hydrogenphosphate  (cytoplasm)
   Genes: g.207197.CDS.1933

22. GTP 7, 8-8, 9-Dihydrolase, EC 3.5.4.16
   GTP + Water → Formamidopyrimidine nucleoside triphosphate  (cytoplasm)
   Genes: g.207197.CDS.2207

23. Formamidopyrimidine Nucleoside Triphosphate 7, 8-8, 9-Dihydrolase, EC 3.5.4.16
   Formamidopyrimidine nucleoside triphosphate + Water → 2,5-Diaminopyrimidine nucleoside triphosphate + Formate + proton  (cytoplasm)
   Genes: g.207197.CDS.2207

24. GTP 7, 8-8, 9-Dihydrolase, EC 3.5.4.16
   2,5-Diaminopyrimidine nucleoside triphosphate → 2,5-Diamino-6-(5-triphosphoryl-3,4-trihydroxy-2-oxopentyl)- amino-4-oxopyrimidine  (cytoplasm)
   Genes: g.207197.CDS.2207

25. 2-Amino-4-Hydroxy-6- (Erythro-1, 2, 3-Trihydroxypropyl) Dihydropteridine Triphosphate 7, 8-8, 9-Dihydrolase, EC 3.5.4.16
   7,8-dihydroneopterin 3-triphosphate(4-) + Water → 2,5-Diamino-6-(5-triphosphoryl-3,4-trihydroxy-2-oxopentyl)- amino-4-oxopyrimidine  (cytoplasm)
   Genes: g.207197.CDS.2207

Subsystem: Folate metabolism